One subsystem of Path2Models BMID000000140437, a genome-scale metabolic model of Thermotoga sp. (strain RQ2): 9 reactions and 23 genes.
The model assigns no subsystems; reactions are grouped by the KEGG pathway of their KEGG reaction, so a group may be only a fragment of its pathway. Arrows are two-way because the pipeline did not curate directions.

reaction | equation | compartment | EC | gene rule | PMID
ATP:butanoate 1-phosphotransferase | ATP + butyrate ⇌ butanoyl phosphate(2-) + ADP | intracellular | 2.7.2.7 | TRQ2_1069 or TRQ2_1071 or MetaCyc_GH49_1103_MONOMER or MetaCyc_GH49_1105_MONOMER | -
butanoyl-CoA:phosphate butanoyltransferase | CoA + butanoyl phosphate(2-) ⇌ butanoyl-CoA + phosphate | intracellular | 2.3.1.19 | TRQ2_1070 or TRQ2_1681 or MetaCyc_GH49_1104_MONOMER | -
butanal:NADP+ oxidoreductase (CoA-acylating) | H(+) + butanoyl-CoA + NADPH ⇌ butanal + CoA + NADP(+) | intracellular | 1.2.1.10, 1.2.1.57 | - | -
R03544 | H(+) + NADH(2-) + butanal ⇌ butan-1-ol + NAD(+) | intracellular | 1.1.1.- | TRQ2_0106 | -
R03545 | H(+) + butanal + NADPH ⇌ butan-1-ol + NADP(+) | intracellular | 1.1.1.- | TRQ2_0106 or MetaCyc_GH49_1848_MONOMER | -
Glutaconyl-1-CoA carboxy-lyase | H(+) + trans-glutaconyl-CoA ⇌ CO(2) + crotonoyl-CoA(4-) | intracellular | 1.3.8.6, 4.1.1.70 | MetaCyc_GH49_47_MONOMER | -
pyruvate:ferredoxin 2-oxidoreductase (CoA-acetylating) | H(+) + CO(2) + reduced ferredoxin + acetyl-CoA(4-) ⇌ CoA + oxidized ferredoxin + pyruvate | intracellular | 1.2.7.-, 1.2.7.1 | TRQ2_0927 or TRQ2_0928 or TRQ2_0929 or TRQ2_0930 or TRQ2_0546 or MetaCyc_GH49_544_MONOMER or MetaCyc_GH49_960_MONOMER or MetaCyc_GH49_961_MONOMER or MetaCyc_GH49_1098_MONOMER | -
pyruvate:pyruvate acetaldehydetransferase (decarboxylating) | H(+) + 2 pyruvate ⇌ CO(2) + 2-acetyllactate | intracellular | 2.2.1.6, 4.1.3.18 | TRQ2_0388 or TRQ2_0389 or MetaCyc_GH49_394_MONOMER or MetaCyc_GH49_395_MONOMER | -
Acetyl-CoA:formate C-acetyltransferase | CoA + pyruvate ⇌ acetyl-CoA(4-) + formate | intracellular | 1.97.1.4, 2.3.1.54 | TRQ2_0546 or TRQ2_0927 or TRQ2_0928 or TRQ2_0929 or TRQ2_0930 | -

Genes: TRQ2_0927, TRQ2_0928, TRQ2_0929, TRQ2_0930, TRQ2_0546, MetaCyc_GH49_544_MONOMER, MetaCyc_GH49_960_MONOMER, MetaCyc_GH49_961_MONOMER, MetaCyc_GH49_1098_MONOMER, TRQ2_0388, TRQ2_0389, MetaCyc_GH49_394_MONOMER, MetaCyc_GH49_395_MONOMER, TRQ2_1070, TRQ2_1681, MetaCyc_GH49_1104_MONOMER, TRQ2_0106, MetaCyc_GH49_1848_MONOMER, TRQ2_1069, TRQ2_1071, MetaCyc_GH49_1103_MONOMER, MetaCyc_GH49_1105_MONOMER, MetaCyc_GH49_47_MONOMER

Subsystem: Butanoate metabolism